Gut microbiome atlas model msp_1818: Metabolism of xenobiotics by cytochrome P450
Organism: unclassified Saccharopolyspora (metagenomic species pangenome msp_1818)
47 reactions.
The model file names no subsystems; reactions are grouped by the subsystem or pathway that their identifiers have in BiGG, VMH, KEGG or MetaCyc, so a group may be only a fragment of its pathway.

1. Naphthalene, NADPH:oxygen oxidoreductase (RH-hydroxylating or (rxn04807), EC 1.14.14.1
   NADPH + O2 + H+ + Naphthalene → H2O + NADP + (1R,2S)-Naphthalene epoxide  (cytosol)

2. RX:glutathione R-transferase (rxn04809), EC 2.5.1.18
   GSH + (1R,2S)-Naphthalene epoxide → (1R)-Hydroxy-(2R)-glutathionyl-1,2-dihydronaphthalene  (cytosol)

3. (1R,2S)-naphthalene 1,2-oxide hydrolase (rxn04820), EC 3.3.2.9
   H2O + (1R,2S)-Naphthalene epoxide ⇌ 1,2-Dihydronaphthalene-1,2-diol  (cytosol)

4. (1S,2R)-naphthalene 1,2-oxide hydrolase (rxn04821), EC 3.3.2.9
   H2O + (1S,2R)-Naphthalene epoxide ⇌ 1,2-Dihydronaphthalene-1,2-diol  (cytosol)

5. 1,2-Dihydronaphthalene-1,2-diol, NADPH:oxygen oxidoreductase (rxn04823), EC 1.14.14.1
   NADPH + O2 + H+ + 1,2-Dihydronaphthalene-1,2-diol → H2O + NADP + 1,2-Dihydroxy-3,4-epoxy-1,2,3,4-tetrahydronaphthalene  (cytosol)

6. Naphthalene, NADPH:oxygen oxidoreductase (RH-hydroxylating or (rxn04808), EC 1.14.14.1
   NADPH + O2 + H+ + Naphthalene → H2O + NADP + (1S,2R)-Naphthalene epoxide  (cytosol)

7. RX:glutathione R-transferase (rxn04810), EC 2.5.1.18
   GSH + (1S,2R)-Naphthalene epoxide → (1R)-Glutathionyl-(2R)-hydroxy-1,2-dihydronaphthalene  (cytosol)

8. RX:glutathione R-transferase (rxn04811), EC 2.5.1.18
   GSH + (1S,2R)-Naphthalene epoxide → (1S)-Hydroxy-(2S)-glutathionyl-1,2-dihydronaphthalene  (cytosol)

9. beta-Naphthol, NADPH:oxygen oxidoreductase (RH-hydroxylating or (rxn04827), EC 1.14.14.1
   NADPH + O2 + H+ + 2-Naphthol → H2O + NADP + 1,2-Naphthalenediol  (cytosol)

10. 1-Nitronaphthalene, NADPH:oxygen oxidoreductase (RH-hydroxylating or (rxn04828), EC 1.14.14.1
   NADPH + O2 + H+ + 1-Nitronaphthalene → H2O + NADP + 1-Nitronaphthalene-7,8-oxide  (cytosol)

11. 1-Nitronaphthalene-7,8-oxide:glutathione R-transferase (rxn04830), EC 2.5.1.18
   GSH + 1-Nitronaphthalene-7,8-oxide → 1-Nitro-7-hydroxy-8-glutathionyl-7,8-dihydronaphthalene  (cytosol)

12. 1-Nitronaphthalene-7,8-oxide:glutathione R-transferase (rxn04831), EC 2.5.1.18
   GSH + 1-Nitronaphthalene-7,8-oxide → 1-Nitro-7-glutathionyl-8-hydroxy-7,8-dihydronaphthalene  (cytosol)

13. 1-Nitronaphthalene, NADPH:oxygen oxidoreductase (RH-hydroxylating or (rxn04829), EC 1.14.14.1
   NADPH + O2 + H+ + 1-Nitronaphthalene → H2O + NADP + 1-Nitronaphthalene-5,6-oxide  (cytosol)

14. 1-Nitronaphthalene-5,6-oxide:glutathione R-transferase (rxn04832), EC 2.5.1.18
   GSH + 1-Nitronaphthalene-5,6-oxide → 1-Nitro-5-hydroxy-6-glutathionyl-5,6-dihydronaphthalene  (cytosol)

15. 1-Nitronaphthalene-5,6-oxide:glutathione R-transferase (rxn04833), EC 2.5.1.18
   GSH + 1-Nitronaphthalene-5,6-oxide → 1-Nitro-5-glutathionyl-6-hydroxy-5,6-dihydronaphthalene  (cytosol)

16. 1-nitronaphthalene-5,6-oxide hydrolase (rxn04834), EC 3.3.2.9
   H2O + 1-Nitronaphthalene-5,6-oxide ⇌ 1,2-Dihydro-5-nitro-1,2-naphthalenediol  (cytosol)

17. Bromobenzene, NADPH:oxygen oxidoreductase (RH-hydroxylating or (rxn04869), EC 1.14.14.1
   NADPH + O2 + H+ + Bromobenzene → H2O + NADP + Bromobenzene-3,4-oxide  (cytosol)

18. Bromobenzene-3,4-oxide:glutathione R-transferase (rxn04872), EC 2.5.1.18
   GSH + Bromobenzene-3,4-oxide ⇌ 3,4-Dihydro-3-hydroxy-4-S-glutathionyl bromobenzene  (cytosol)

19. bromobenzene-3,4-oxide hydrolase (rxn04874), EC 3.3.2.9
   H2O + Bromobenzene-3,4-oxide ⇌ Bromobenzene-3,4-dihydrodiol  (cytosol)

20. Bromobenzene, NADPH:oxygen oxidoreductase (RH-hydroxylating or (rxn04871), EC 1.14.14.1
   NADPH + O2 + H+ + Bromobenzene → H2O + NADP + Bromobenzene-2,3-oxide  (cytosol)

21. Bromobenzene-2,3-oxide:glutathione R-transferase (rxn04873), EC 2.5.1.18
   GSH + Bromobenzene-2,3-oxide ⇌ 2,3-Dihydro-2-S-glutathionyl-3-hydroxy bromobenzene  (cytosol)

22. bromobenzene-2,3-oxide hydrolase (rxn04875), EC 3.3.2.9
   H2O + Bromobenzene-2,3-oxide ⇌ Bromobenzene-2,3-dihydrodiol  (cytosol)

23. 4-Bromophenol, NADPH:oxygen oxidoreductase (RH-hydroxylating or (rxn04878), EC 1.14.14.1
   NADPH + O2 + 4-Bromophenol → H2O + NADP + 4-Bromophenol-2,3-epoxide  (cytosol)

24. Benzpyrene, NADPH:oxygen oxidoreductase (RH-hydroxylating or (rxn04882), EC 1.14.14.1
   NADPH + O2 + H+ + Benzpyrene → H2O + NADP + Benzo[a]pyrene-9,10-oxide  (cytosol)

25. Benzpyrene,NADPH:oxygen oxidoreductase (RH-hydroxylating or (rxn04883), EC 1.14.14.1
   NADPH + O2 + H+ + Benzpyrene → H2O + NADP + Benzo[a]pyrene-7,8-oxide  (cytosol)

26. benzo[a]pyrene-7,8-oxide hydrolase (rxn04885), EC 3.3.2.9
   H2O + Benzo[a]pyrene-7,8-oxide ⇌ Benzo[a]pyrene-7,8-diol  (cytosol)

27. Benzo[a]pyrene-7,8-diol:glutathione R-transferase (rxn04887), EC 2.5.1.18
   GSH + Benzo[a]pyrene-7,8-diol ⇌ H2O + 7,8-Dihydro-7-hydroxy-8-S-glutathionyl-benzo[a]pyrene  (cytosol)

28. Benzo[a]pyrene-7,8-diol, NADPH:oxygen oxidoreductase (rxn04888), EC 1.14.14.1
   NADPH + O2 + H+ + Benzo[a]pyrene-7,8-diol → H2O + NADP + Benzo[a]pyrene-7,8-dihydrodiol-9,10-oxide  (cytosol)

29. Benzpyrene,NADPH:oxygen oxidoreductase (RH-hydroxylating or (rxn04884), EC 1.14.14.1
   NADPH + O2 + H+ + Benzpyrene → H2O + NADP + Benzo[a]pyrene-4,5-oxide  (cytosol)

30. Benzo[a]pyrene-4,5-oxide:glutathione R-transferase (rxn04886), EC 2.5.1.18
   GSH + Benzo[a]pyrene-4,5-oxide → 4,5-Dihydro-4-hydroxy-5-S-glutathionyl-benzo[a]pyrene  (cytosol)

31. 9-Hydroxybenzo[a]pyrene, NADPH:oxygen oxidoreductase (rxn04890), EC 1.14.14.1
   NADPH + O2 + H+ + 9-Hydroxybenzo[a]pyrene → H2O + NADP + 9-Hydroxybenzo[a]pyrene-4,5-oxide  (cytosol)

32. 1,1-Dichloroethylene, NADPH:oxygen oxidoreductase (RH-hydroxylating (rxn04891), EC 1.14.14.1
   NADPH + O2 + H+ + Vinylidene chloride → H2O + NADP + 2,2-Dichloroacetaldehyde  (cytosol)

33. 1,1-Dichloroethylene, NADPH:oxygen oxidoreductase (RH-hydroxylating (rxn04892), EC 1.14.14.1
   NADPH + O2 + H+ + Vinylidene chloride → H2O + NADP + 2,2-Dichlorooxirane  (cytosol)

34. 1,1-Dichloroethylene epoxide:glutathione R-transferase (rxn04895), EC 2.5.1.18
   GSH + 2,2-Dichlorooxirane ⇌ H+ + Cl- + 2-(S-Glutathionyl)acetyl chloride  (cytosol)

35. Chloroacetyl chloride:glutathione R-transferase (rxn04896), EC 2.5.1.18
   GSH + Chloroacetyl chloride ⇌ H+ + Cl- + S-(2-Chloroacetyl)glutathione  (cytosol)

36. Trichloroethene:glutathione R-transferase (rxn04903), EC 2.5.1.18
   GSH + TCE ⇌ H+ + Cl- + DCVG  (cytosol)

37. 2-(S-Glutathionyl)acetyl chloride:glutathione R-transferase (rxn07181), EC 2.5.1.18
   GSH + 2-(S-Glutathionyl)acetyl chloride ⇌ H+ + Cl- + 2-(S-Glutathionyl)acetyl glutathione  (cytosol)

38. 1,1-Dichloroethylene, NADPH:oxygen oxidoreductase (RH-hydroxylating (rxn04893), EC 1.14.14.1
   NADPH + O2 + H+ + Vinylidene chloride → H2O + NADP + Chloroacetyl chloride  (cytosol)

39. 2,2-Dichloroacetaldehyde:glutathione R-transferase (rxn04894), EC 2.5.1.18
   S-(2,2-Dichloro-1-hydroxy)ethyl glutathione → GSH + 2,2-Dichloroacetaldehyde  (cytosol)

40. 1,2-Dibromoethane:glutathione R-transferase (rxn04916), EC 2.5.1.18
   GSH + 1,2-Dibromoethane ⇌ H+ + 2 HBr + Glutathione episulfonium ion  (cytosol)

41. 2-Bromoacetaldehyde:glutathione R-transferase (rxn04919), EC 2.5.1.18
   GSH + 2-Bromoacetaldehyde ⇌ H+ + HBr + S-(Formylmethyl)glutathione  (cytosol)

42. Trichloroethene, NADPH:oxygen oxidoreductase (RH-hydroxylating or (rxn04901), EC 1.14.14.1
   NADPH + O2 + H+ + TCE → H2O + NADP + TCE epoxide  (cytosol)

43. Trichloroethene, NADPH:oxygen oxidoreductase (RH-hydroxylating or (rxn04902), EC 1.14.14.1
   NADPH + O2 + H+ + TCE → H2O + NADP + Chloral  (cytosol)

44. Trichloroethanol:NAD+ oxidoreductase (rxn04908), EC 1.1.1.1
   NADH + H+ + Chloral hydrate → H2O + NAD + Trichloroethanol  (cytosol)

45. UDP-glucuronate beta-D-glucuronosyltransferase (rxn04909), EC 2.4.1.17
   UDPglucuronate + Trichloroethanol ⇌ UDP + Urochloralic acid  (cytosol)

46. Trichloroethanol, NADPH:oxygen oxidoreductase (RH-hydroxylating or (rxn04910), EC 1.14.14.1
   NADPH + O2 + Trichloroethanol → H2O + NADP + 2 H+ + Trichloroacetate  (cytosol)

47. 1,2-Dibromoethane,NADPH:oxygen oxidoreductase (RH-hydroxylating or (rxn04915), EC 1.14.14.1
   NADPH + O2 + 1,2-Dibromoethane → H2O + NADP + HBr + 2-Bromoacetaldehyde  (cytosol)